Citrate cycle (TCA cycle) in unclassified Sutterella (metagenomic species pangenome msp_0741)
Subsystem of Gut microbiome atlas model msp_0741, a genome-scale metabolic model of unclassified Sutterella (metagenomic species pangenome msp_0741). It holds 7 reactions.
The model file names no subsystems; reactions are grouped by the subsystem or pathway that their identifiers have in BiGG, VMH, KEGG or MetaCyc, so a group may be only a fragment of its pathway.

1. Oxalosuccinate:NADP+ oxidoreductase (decarboxylating), EC 1.1.1.42
   H+ + Oxalosuccinate → CO2 + 2-Oxoglutarate  (cytosol)

2. (S)-malate:NAD+ oxidoreductase, EC 1.1.1.37
   NAD + L-Malate ⇌ NADH + Oxaloacetate + H+  (cytosol)

3. (S)-Malate hydro-lyase, EC 4.2.1.2
   L-Malate ⇌ H2O + Fumarate  (cytosol)

4. Succinate:ubiquinone oxidoreductase, EC 1.3.5.1
   Succinate + Q ⇌ Fumarate + QH2  (cytosol)

5. citrate hydro-lyase, EC 4.2.1.3, 4.2.1.4
   Citrate ⇌ H2O + cis-Aconitate  (cytosol)

6. isocitrate hydro-lyase, EC 4.2.1.3
   Isocitrate ⇌ H2O + cis-Aconitate  (cytosol)

7. Isocitrate:NADP+ oxidoreductase (decarboxylating), EC 1.1.1.42
   NADPH + H+ + Oxalosuccinate → NADP + Isocitrate  (cytosol)